A KEGG organism pathway
Organism: Prevotella heparinolytica (Prokaryotes > Bacteria > Bacteroidota > Bacteroides)
Derived from the reference map by orthology, which does not show that the pathway is active here.

Reaction sequence 1
1) D-Fructose 6-phosphate <=> D-Mannose 6-phosphate. D-Mannose 6-phosphate <=> D-Fructose 6-phosphate (R00772, EC 5.3.1.8). Catalysed by mannose-6-phosphate isomerase: C3V43_01975.
2) D-Mannose 6-phosphate <=> D-Mannose 1-phosphate (R01818, EC 5.4.2.8). Catalysed by phosphomannomutase: glmM (C3V43_07030).
3) D-Mannose 1-phosphate => GDP-mannose. GTP + D-Mannose 1-phosphate <=> Diphosphate + GDP-mannose (R00885, EC 2.7.7.13). Catalysed by mannose-1-phosphate guanylyltransferase: C3V43_11320.

Reaction sequence 2
1) GDP-mannose => GDP-4-dehydro-6-deoxy-D-mannose. GDP-mannose <=> GDP-4-dehydro-6-deoxy-D-mannose + H2O (R00888, EC 4.2.1.47). Catalysed by GDPmannose 4,6-dehydratase: gmd (C3V43_13315).
2) GDP-4-dehydro-6-deoxy-D-mannose => GDP-L-fucose. GDP-L-fucose + NADP+ <=> GDP-4-dehydro-6-deoxy-D-mannose + NADPH + H+ (R05692, EC 1.1.1.271). Catalysed by GDP-L-fucose synthase: C3V43_13310.

Further reactions
  D-Fructose => D-Fructose 6-phosphate. ATP + D-Fructose <=> ADP + D-Fructose 6-phosphate (R00760, EC 2.7.1.4). Catalysed by fructokinase: C3V43_12060, C3V43_08415.
  D-Fructose 6-phosphate => D-Fructose 1,6-bisphosphate. ATP + D-Fructose 6-phosphate <=> ADP + D-Fructose 1,6-bisphosphate (R00756, EC 2.7.1.11). Catalysed by 6-phosphofructokinase 1: pfkA (C3V43_05840); ATP-dependent phosphofructokinase / diphosphate-dependent phosphofructokinase: C3V43_10045.
  D-Fructose 6-phosphate <=> D-Fructose 1,6-bisphosphate. Diphosphate + D-Fructose 6-phosphate <=> Orthophosphate + D-Fructose 1,6-bisphosphate (R00764, EC 2.7.1.90). Catalysed by diphosphate-dependent phosphofructokinase: C3V43_05020; ATP-dependent phosphofructokinase / diphosphate-dependent phosphofructokinase: C3V43_10045.
  D-Fructose 1,6-bisphosphate <=> D-Glyceraldehyde 3-phosphate. D-Fructose 1,6-bisphosphate <=> Glycerone phosphate + D-Glyceraldehyde 3-phosphate (R01068, EC 4.1.2.13). Catalysed by fructose-bisphosphate aldolase, class II: fba (C3V43_01455).
  D-Glyceraldehyde 3-phosphate <=> Glycerone phosphate (R01015, EC 5.3.1.1). Catalysed by triosephosphate isomerase (TIM): C3V43_06160.
  D-Fructose 1-phosphate <=> Glycerone phosphate + D-Glyceraldehyde (R02568, EC 4.1.2.13). Catalysed by fructose-bisphosphate aldolase, class II: fba.
  1,4-beta-D-Mannan => D-Mannose. 1,4-beta-D-Mannan + (n-1) H2O <=> n D-Mannose (R01332, EC 3.2.1.78). Catalysed by mannan endo-1,4-beta-mannosidase: C3V43_14580; mannan endo-1,4-beta-mannosidase: C3V43_14535.
  Fructan => D-Fructose. Fructan(n+1) + H2O <=> D-Fructose + Fructan(n) (R00879, EC 3.2.1.80). Catalysed by fructan beta-fructosidase: C3V43_12050.
  alpha-D-Glucose <=> D-Fructose (R00878, EC 5.3.1.5). Catalysed by xylose isomerase: xylA (C3V43_03100).
  D-Allose 6-phosphate <=> D-Allulose 6-phosphate (R09030, EC 5.3.1.6). Catalysed by ribose 5-phosphate isomerase B: rpiB (C3V43_04870).

The pathway described above: Fructose and mannose metabolism - Prevotella heparinolytica
KEGG pathway bhf00051
Class: Metabolism > Carbohydrate metabolism

Modules complete in this genome
  GDP-L-Fuc biosynthesis, GDP-Man => GDP-L-Fuc (M01016)
  GDP-Man biosynthesis, Fru-6P => GDP-Man (M01000)
